A KEGG organism pathway
Organism: Thermococcus peptonophilus (Prokaryotes > Archaea > Methanobacteriota > Thermococcus)
Genes are placed on KEGG's reference pathway by orthology. The organism may not use every step.
Only part of this genome's gene assignments is listed here.

Genes
tuf (A0127_02715): elongation factor 1-alpha [K03231]

This pathway is Nucleocytoplasmic transport - Thermococcus peptonophilus.
KEGG pathway tpep03013
Class: Genetic Information Processing > Translation
